Lipoprotein biosynthesis (signal peptide cleavage) in Glaciihabitans tibetensis

Class: Protein modification. Proteins placed by automatic annotation (unreviewed entries).

Other members. Genes: lspA (B0I08_104220, A0A2T0VEB2)
